# Folate biosynthesis - Streptobacillus moniliformis
KEGG pathway smf00790
Organism: Streptobacillus moniliformis (Prokaryotes > Bacteria > Fusobacteriota > Streptobacillus)
The steps and any description are KEGG's general ones. This genome's genes are matched to them by orthology.
Class: Metabolism > Metabolism of cofactors and vitamins

## Reactions
GTP => Formamidopyrimidine nucleoside triphosphate. GTP + H2O <=> Formamidopyrimidine nucleoside triphosphate (R00428, EC 3.5.4.16). Catalysed by GTP cyclohydrolase I: Smon_1111.
Formamidopyrimidine nucleoside triphosphate => 2,5-Diaminopyrimidine nucleoside triphosphate. Formamidopyrimidine nucleoside triphosphate + H2O <=> 2,5-Diaminopyrimidine nucleoside triphosphate + Formate (R05046, EC 3.5.4.16). Catalysed by GTP cyclohydrolase I: Smon_1111.
2,5-Diaminopyrimidine nucleoside triphosphate <=> 2,5-Diamino-6-(5'-triphosphoryl-3',4'-trihydroxy-2'-oxopentyl)-amino-4-oxopyrimidine (R05048, EC 3.5.4.16). Catalysed by GTP cyclohydrolase I: Smon_1111.
2,5-Diamino-6-(5'-triphosphoryl-3',4'-trihydroxy-2'-oxopentyl)-amino-4-oxopyrimidine => 7,8-Dihydroneopterin 3'-triphosphate. 7,8-Dihydroneopterin 3'-triphosphate + H2O <=> 2,5-Diamino-6-(5'-triphosphoryl-3',4'-trihydroxy-2'-oxopentyl)-amino-4-oxopyrimidine (R04639, EC 3.5.4.16). Catalysed by GTP cyclohydrolase I: Smon_1111.
Dihydrofolate <=> Tetrahydrofolate. Tetrahydrofolate + NAD+ <=> Dihydrofolate + NADH + H+ (R00936, EC 1.5.1.3). Catalysed by dihydrofolate reductase: Smon_0989.
Dihydrofolate <=> Tetrahydrofolate. Tetrahydrofolate + NADP+ <=> Dihydrofolate + NADPH + H+ (R00939, EC 1.5.1.3). Catalysed by dihydrofolate reductase: Smon_0989.
Dihydrofolate <=> Folate. Dihydrofolate + NAD+ <=> Folate + NADH + H+ (R02235, EC 1.5.1.3). Catalysed by dihydrofolate reductase: Smon_0989.
Folate => Tetrahydrofolate. Tetrahydrofolate + 2 NAD+ <=> Folate + 2 NADH + 2 H+ (R00937, EC 1.5.1.3). Catalysed by dihydrofolate reductase: Smon_0989.
Folate => Tetrahydrofolate. Tetrahydrofolate + 2 NADP+ <=> Folate + 2 NADPH + 2 H+ (R00940, EC 1.5.1.3). Catalysed by dihydrofolate reductase: Smon_0989.
Dihydrofolate <=> Folate. Dihydrofolate + NADP+ <=> Folate + NADPH + H+ (R02236, EC 1.5.1.3). Catalysed by dihydrofolate reductase: Smon_0989.
7,8-Dihydrobiopterin => Tetrahydrobiopterin. Tetrahydrobiopterin + NADP+ <=> 7,8-Dihydrobiopterin + NADPH + H+ (R11765, EC 1.5.1.3). Catalysed by dihydrofolate reductase: Smon_0989.

## Compounds on the reference map, across all species
GTP; Tetrahydrofolate; 5-Phospho-alpha-D-ribose 1-diphosphate; 4-Hydroxybenzoate; Chorismate; Glycolaldehyde; Dihydrobiopterin; Tetrahydrobiopterin; Dihydrofolate; Folate; 4-Aminobenzoate; Sepiapterin; Dihydropteroate; 5,6,7,8-Tetrahydromethanopterin; 6-(Hydroxymethyl)-7,8-dihydropterin; 2,5-Diamino-6-(5-phospho-D-ribosylamino)pyrimidin-4(3H)-one; Pyrimidodiazepine; 7,8-Dihydrobiopterin; THF-polyglutamate; 6-Pyruvoyltetrahydropterin; 6-Lactoyl-5,6,7,8-tetrahydropterin; 6-Hydroxymethyl-7,8-dihydropterin diphosphate; 7,8-Dihydroneopterin; 7,8-Dihydroneopterin 3'-triphosphate; Formamidopyrimidine nucleoside triphosphate; 2,5-Diaminopyrimidine nucleoside triphosphate; Molybdopterin; Dihydroneopterin phosphate; Neopterin; 7,8-Dihydromethanopterin; 2,5-Diamino-6-(5'-triphosphoryl-3',4'-trihydroxy-2'-oxopentyl)-amino-4-oxopyrimidine; Biopterin; THF-L-glutamate; 4-Amino-4-deoxychorismate; 4a-Hydroxytetrahydrobiopterin; 7-Cyano-7-carbaguanine; 7-Aminomethyl-7-carbaguanine; Molybdoenzyme molybdenum cofactor; Precursor Z; Tetrahydrosarcinapterin; Adenylated molybdopterin; Guanylyl molybdenum cofactor; 6-Carboxy-5,6,7,8-tetrahydropterin; 7-Carboxy-7-carbaguanine; L-threo-Tetrahydrobiopterin; 4-(beta-D-Ribofuranosyl)aniline 5'-phosphate; N-[(7,8-Dihydropterin-6-yl)methyl]-4-(beta-D-ribofuranosyl)aniline 5'-phosphate; 7,8-Dihydroneopterin 2'-phosphate; 7,8-Dihydroneopterin 2',3'-cyclic phosphate; 5,6,7,8-Tetrahydromonapterin; 7,8-Dihydromonapterin; 7,8-Dihydroxanthopterin; 7,8-Dihydromonapterin 3'-triphosphate; 4-(beta-D-Ribofuranosyl)phenol 5'-phosphate; (8S)-3',8-Cyclo-7,8-dihydroguanosine 5'-triphosphate; Cytidylyl molybdenum cofactor; Thio-molybdenum cofactor; 6-(1'-Hydroxy-2'-oxopropyl)-tetrahydropterin

## Related pathways
Purine metabolism; Phenylalanine, tyrosine and tryptophan biosynthesis; One carbon pool by folate; Methane metabolism
